Thiamine diphosphate biosynthesis in Brevundimonas subvibrioides ATCC 15264

Class: Cofactor biosynthesis. Proteins placed by automatic annotation (unreviewed entries).

Sub-pathway: thiamine phosphate from 4-amino-2-methyl-5-diphosphomethylpyrimidine and 4-methyl-5-(2-phosphoethyl)-thiazole
Step 1 of 1: thiamine phosphate synthase (EC 2.5.1.3). Genes: thiE (Bresu_1430, D9QGC6)
  2-[(2R,5Z)-2-carboxy-4-methylthiazol-5(2H)-ylidene]ethyl phosphate + 4-amino-2-methyl-5-(diphosphooxymethyl)pyrimidine + 2 H(+) = thiamine phosphate + CO2 + diphosphate [RHEA:47844]
  4-methyl-5-(2-phosphooxyethyl)-thiazole + 4-amino-2-methyl-5-(diphosphooxymethyl)pyrimidine + H(+) = thiamine phosphate + diphosphate [RHEA:22328]
  2-(2-carboxy-4-methylthiazol-5-yl)ethyl phosphate + 4-amino-2-methyl-5-(diphosphooxymethyl)pyrimidine + 2 H(+) = thiamine phosphate + CO2 + diphosphate [RHEA:47848]

Sub-pathway: thiamine diphosphate from thiamine phosphate
Step 1 of 1: thiamine-phosphate kinase (EC 2.7.4.16). Genes: thiL (Bresu_1890, D9QHN5)
  thiamine phosphate + ATP = thiamine diphosphate + ADP [RHEA:15913]

Not placed at a step:
Member: phosphomethylpyrimidine synthase (EC 4.1.99.17). Genes: thiC (Bresu_3209, D9QFK0)
  5-amino-1-(5-phospho-beta-D-ribosyl)imidazole + S-adenosyl-L-methionine = 4-amino-2-methyl-5-(phosphooxymethyl)pyrimidine + CO + 5'-deoxyadenosine + formate + L-methionine + 3 H(+) [RHEA:24840]
Member: thiazole synthase (EC 2.8.1.10). Genes: thiG (Bresu_2199, D9QJE8)
  [ThiS sulfur-carrier protein]-C-terminal-Gly-aminoethanethioate + 2-iminoacetate + 1-deoxy-D-xylulose 5-phosphate = [ThiS sulfur-carrier protein]-C-terminal Gly-Gly + 2-[(2R,5Z)-2-carboxy-4-methylthiazol-5(2H)-ylidene]ethyl phosphate + 2 H2O + H(+) [RHEA:26297]
Other members. Genes: Bresu_0871 (D9QML5)
